Pathway: Carbapenem biosynthesis - Thiohalobacter thiocyanaticus
KEGG pathway ttc00332
Organism: Thiohalobacter thiocyanaticus (Prokaryotes > Bacteria > other Gammaproteobacteria > Thiohalobacter)
Derived from the reference map by orthology, which does not show that the pathway is active here.
Class: Metabolism > Biosynthesis of other secondary metabolites

Carbapenems are broad-spectrum beta-lactam antibiotics, which are often considered as the antibiotics of last resort. A naturally occurring carbapenem, thienamycin, was first discovered in Streptomyces cattleya. This diagram shows how a simple carbapenem, carbapenem-3-carboxylate, is synthesized from malonyl-CoA and pyrroline-5-carboxylate. For structurally complex carbapenems, such as thienamycin, olivanic acid, epi-thienamycin and carbapenems of the OA-6129 group, uncertainty remains about the mechanism and timing for the inversion of the C-5 carbapenam bridgehead, the desaturation of the C-2/C-3 bond and the attachment of the C-2 and C-6 side chains.

## Reactions
L-Glutamate => L-Glutamyl 5-phosphate. ATP + L-Glutamate <=> ADP + L-Glutamyl 5-phosphate (R00239, EC 2.7.2.11). Catalysed by glutamate 5-kinase: FOKN1_0903.
L-Glutamyl 5-phosphate => L-Glutamate 5-semialdehyde. L-Glutamate 5-semialdehyde + Orthophosphate + NADP+ <=> L-Glutamyl 5-phosphate + NADPH + H+ (R03313, EC 1.2.1.41). Catalysed by glutamate-5-semialdehyde dehydrogenase: FOKN1_0992.
